cokagem C.okamuranus carotenoid curated: guanosine ribonucleotides de novo biosynthesis
Organism: Cladosiphon okamuranus
4 reactions and 25 genes.

1. GDP kinase
   GDP + ATP -> GTP + ADP  (cytosol)
   Genes: (g11360.t1) or (g7983.t1) or (g12066.t1) or (g8846.t1) or (g15717.t1) or (g4257.t1) or (g5829.t2) or (g5829.t1) or (g3959.t1) or (g16067.t1) or (g16942.t1) or (g5721.t1) or (g9126.t1) or (g15513.t1) or (g8993.t1)

2. IMP dehydrogenase
   NAD+ + H2O + IMP <-> H+ + NADH + XMP  (cytosol)
   Genes: (g3844.t1) or (g7638.t1) or (g12650.t1)

3. xanthosine-5'-phosphate:L-glutamine amido-ligase (AMP-forming)
   ATP + XMP + L-glutamine + H2O -> L-glutamate + GMP + 2 H+ + diphosphate + AMP  (cytosol)
   Genes: g10221.t1

4. guanylate kinase
   ATP + GMP -> ADP + GDP  (cytosol)
   Genes: (g10125.t1) or (g4927.t1) or (g17306.t2) or (g17306.t1) or (g11044.t1) or (g13577.t1)

Genes: g11360.t1, g7983.t1, g12066.t1, g8846.t1, g15717.t1, g4257.t1, g5829.t2, g5829.t1, g3959.t1, g16067.t1, g16942.t1, g5721.t1, g9126.t1, g15513.t1, g8993.t1, g10221.t1, g10125.t1, g4927.t1, g17306.t2, g17306.t1, g11044.t1, g13577.t1, g3844.t1, g7638.t1, g12650.t1